# Phenazine biosynthesis - Nocardiopsis sp. LDBS0036
KEGG pathway nocb00405
Organism: Nocardiopsis sp. LDBS0036 (Prokaryotes > Bacteria > Actinomycetota > Nocardiopsis)
Genes are placed on KEGG's reference pathway by orthology. The organism may not use every step.
Only part of this genome's gene assignments is listed here.
Class: Metabolism > Biosynthesis of other secondary metabolites

## Reactions
- Chorismate => 2-Amino-2-deoxyisochorismate. 2-Amino-2-deoxyisochorismate + L-Glutamate <=> Chorismate + L-Glutamine (R08956, EC 2.6.1.86). Catalysed by 2-amino-4-deoxychorismate synthase: UIS43_20755.
- 2-Amino-2-deoxyisochorismate => (5S,6S)-6-Amino-5-hydroxycyclohexa-1,3-diene-1-carboxylate. 2-Amino-2-deoxyisochorismate + H2O <=> (5S,6S)-6-Amino-5-hydroxycyclohexa-1,3-diene-1-carboxylate + Pyruvate (R11463, EC 3.3.2.15). Catalysed by trans-2,3-dihydro-3-hydroxyanthranilic acid synthase: UIS43_20750.
- (5S,6S)-6-Amino-5-hydroxycyclohexa-1,3-diene-1-carboxylate <=> (1R,6S)-6-Amino-5-oxocyclohex-2-ene-1-carboxylate (R09707, EC 5.3.3.17). Catalysed by trans-2,3-dihydro-3-hydroxyanthranilate isomerase: UIS43_20760.
- (1R,10aS)-1,4,10,10a-Tetrahydrophenazine-1-carboxylate => (10aS)-10,10a-Dihydrophenazine-1-carboxylate. (1R,10aS)-1,4,10,10a-Tetrahydrophenazine-1-carboxylate + Oxygen <=> (10aS)-10,10a-Dihydrophenazine-1-carboxylate + Hydrogen peroxide (R11491, EC 1.10.3.16). Catalysed by dihydrophenazinedicarboxylate synthase: phzG (UIS43_20765).
- 5-Methylphenazine-1-carboxylate => Pyocyanine. 5-Methylphenazine-1-carboxylate + NADH + Oxygen <=> Pyocyanine + NAD+ + CO2 + H2O (R11346, EC 1.14.13.218). Catalysed by 5-methylphenazine-1-carboxylate 1-monooxygenase: UIS43_20720.
- (1R,6R)-1,4,5,5a,6,9-Hexahydrophenazine-1,6-dicarboxylate => (1R,10aS)-1,4,10,10a-Tetrahydrophenazine-1,6-dicarboxylate. (1R,6R)-1,4,5,5a,6,9-Hexahydrophenazine-1,6-dicarboxylate + Oxygen <=> (1R,10aS)-1,4,10,10a-Tetrahydrophenazine-1,6-dicarboxylate + Hydrogen peroxide (R11489, EC 1.10.3.16). Catalysed by dihydrophenazinedicarboxylate synthase: phzG.
- (1R,10aS)-1,4,10,10a-Tetrahydrophenazine-1,6-dicarboxylate => (5aS)-5,5a-Dihydrophenazine-1,6-dicarboxylate. (1R,10aS)-1,4,10,10a-Tetrahydrophenazine-1,6-dicarboxylate + Oxygen <=> (5aS)-5,5a-Dihydrophenazine-1,6-dicarboxylate + Hydrogen peroxide (R11490, EC 1.10.3.16). Catalysed by dihydrophenazinedicarboxylate synthase: phzG.
- (1R)-1,4,5,10-Tetrahydrophenazine-1-carboxylate => 5,10-Dihydrophenazine-1-carboxylate. (1R)-1,4,5,10-Tetrahydrophenazine-1-carboxylate + Oxygen <=> 5,10-Dihydrophenazine-1-carboxylate + Hydrogen peroxide (R11492, EC 1.10.3.16). Catalysed by dihydrophenazinedicarboxylate synthase: phzG.
- Phenazine-1-carboxylate => 1-Hydroxyphenazine. Phenazine-1-carboxylate + NADH + Oxygen + H+ <=> 1-Hydroxyphenazine + NAD+ + CO2 + H2O (R11578, EC 1.14.13.218). Catalysed by 5-methylphenazine-1-carboxylate 1-monooxygenase: UIS43_20720.
